A KEGG organism pathway
Organism: Sphingomicrobium maritimum (Prokaryotes > Bacteria > Alphaproteobacteria > Sphingomicrobium)
Derived from the reference map by orthology, which does not show that the pathway is active here.
Only part of this genome's gene assignments is listed here.

Genes
ribA (WJT74_10815): GTP cyclohydrolase II [K01497; EC 3.5.4.25]
WJT74_10155: AMP-dependent synthetase/ligase [K01897; EC 6.2.1.3]
WJT74_05850: two-component system, response regulator, stage 0 sporulation protein F [K02490]
secA (WJT74_04325): preprotein translocase subunit SecA [K03070; EC 7.4.2.8]
secB (WJT74_03360): preprotein translocase subunit SecB [K03071]
secE (WJT74_07520): preprotein translocase subunit SecE [K03073]
secG (WJT74_03715): preprotein translocase subunit SecG [K03075]
secY (WJT74_07975): preprotein translocase subunit SecY [K03076]
ffh (WJT74_04185): signal recognition particle subunit SRP54 [K03106; EC 3.6.5.4]
ftsY (WJT74_04165): fused signal recognition particle receptor [K03110]
yajC (WJT74_09240): preprotein translocase subunit YajC [K03210]
yidC (WJT74_03405): YidC/Oxa1 family membrane protein insertase [K03217]
hfq (WJT74_04775): host factor-I protein [K03666]
ribD (WJT74_10560): diaminohydroxyphosphoribosylaminopyrimidine deaminase / 5-amino-6-(5-phosphoribosylamino)uracil reductase [K11752; EC 3.5.4.26, 1.1.1.193]

Name of this pathway: Quorum sensing - Sphingomicrobium maritimum
KEGG pathway smat02024
Class: Cellular Processes > Cellular community - prokaryotes

Quorum sensing (QS) is a regulatory system that allows bacteria to share information about cell density and adjust gene expression accordingly. All QS bacteria produce and release chemical signal molecules called autoinducers (AIs) that increase in concentration as a function of cell density. The most commonly studied AIs belong to one of the following three categories: acylated homoserine lactones, also referred to as AI-1, used by Gram-negative bacteria; peptide signals, used by Gram-positive bacteria; and AI-2, used by both Gram-negative and Gram-positive bacteria. QS can be divided into at least 4 steps: production of AIs by the bacterial cell; release of AIs, either actively or passively, into the surrounding environment; recognition of AIs by specific receptors; and leading to changes in gene regulation once they exceed a threshold concentration. The processes controlled by QS include virulence, competence, conjugation, antibiotic production, motility, sporulation, and biofilm formation.
